Pathway: Folate biosynthesis - Alkalihalobacillus sp. LMS39
KEGG pathway alkl00790
Organism: Alkalihalobacillus sp. LMS39 (Prokaryotes > Bacteria > Bacilli > Alkalihalobacillus)
The steps and any description are KEGG's general ones. This genome's genes are matched to them by orthology.
Class: Metabolism > Metabolism of cofactors and vitamins

[PreQ1 biosynthesis, GTP => 7-Aminomethyl-7-deazaguanine (module M00988, complete in this genome)]
(1) GTP => Formamidopyrimidine nucleoside triphosphate. GTP + H2O <=> Formamidopyrimidine nucleoside triphosphate (R00428, EC 3.5.4.16). Catalysed by GTP cyclohydrolase IA: folE (MM271_13935); GTP cyclohydrolase IB: folE2 (MM271_12775).
(2) Formamidopyrimidine nucleoside triphosphate => 2,5-Diaminopyrimidine nucleoside triphosphate. Formamidopyrimidine nucleoside triphosphate + H2O <=> 2,5-Diaminopyrimidine nucleoside triphosphate + Formate (R05046, EC 3.5.4.16). Catalysed by GTP cyclohydrolase IA: folE; GTP cyclohydrolase IB: folE2.
(3) 2,5-Diaminopyrimidine nucleoside triphosphate <=> 2,5-Diamino-6-(5'-triphosphoryl-3',4'-trihydroxy-2'-oxopentyl)-amino-4-oxopyrimidine (R05048, EC 3.5.4.16). Catalysed by GTP cyclohydrolase IA: folE; GTP cyclohydrolase IB: folE2.
(4) 2,5-Diamino-6-(5'-triphosphoryl-3',4'-trihydroxy-2'-oxopentyl)-amino-4-oxopyrimidine => 7,8-Dihydroneopterin 3'-triphosphate. 7,8-Dihydroneopterin 3'-triphosphate + H2O <=> 2,5-Diamino-6-(5'-triphosphoryl-3',4'-trihydroxy-2'-oxopentyl)-amino-4-oxopyrimidine (R04639, EC 3.5.4.16). Catalysed by GTP cyclohydrolase IA: folE; GTP cyclohydrolase IB: folE2.
(5) 7,8-Dihydroneopterin 3'-triphosphate => 6-Carboxy-5,6,7,8-tetrahydropterin. 7,8-Dihydroneopterin 3'-triphosphate + H2O <=> 6-Carboxy-5,6,7,8-tetrahydropterin + Acetaldehyde + Triphosphate (R09959, EC 4.1.2.50). Catalysed by 6-pyruvoyltetrahydropterin/6-carboxytetrahydropterin synthase: queD (MM271_20220).
(6) 6-Carboxy-5,6,7,8-tetrahydropterin => 7-Carboxy-7-carbaguanine. 6-Carboxy-5,6,7,8-tetrahydropterin <=> 7-Carboxy-7-carbaguanine + Ammonia (R10002, EC 4.3.99.3). Catalysed by 7-carboxy-7-deazaguanine synthase: MM271_20215.
(7) 7-Carboxy-7-carbaguanine => 7-Cyano-7-carbaguanine. 2 ATP + Ammonia + 7-Carboxy-7-carbaguanine <=> 2 AMP + 2 Diphosphate + 7-Cyano-7-carbaguanine (R09978, EC 6.3.4.20). Catalysed by 7-cyano-7-deazaguanine synthase: queC (MM271_20210).
(8) 7-Cyano-7-carbaguanine => 7-Aminomethyl-7-carbaguanine. 7-Aminomethyl-7-carbaguanine + 2 NADP+ <=> 7-Cyano-7-carbaguanine + 2 NADPH + 2 H+ (R07605, EC 1.7.1.13). Catalysed by 7-cyano-7-deazaguanine reductase: queF (MM271_15370).

[Molybdenum cofactor biosynthesis, GTP => molybdenum cofactor (module M00880, complete in this genome)]
(1) GTP => (8S)-3',8-Cyclo-7,8-dihydroguanosine 5'-triphosphate. GTP + S-Adenosyl-L-methionine + Reduced acceptor <=> (8S)-3',8-Cyclo-7,8-dihydroguanosine 5'-triphosphate + 5'-Deoxyadenosine + L-Methionine + Acceptor (R09394, EC 4.1.99.22). Catalysed by GTP 3',8-cyclase: moaA (MM271_04470).
(2) (8S)-3',8-Cyclo-7,8-dihydroguanosine 5'-triphosphate => Precursor Z. (8S)-3',8-Cyclo-7,8-dihydroguanosine 5'-triphosphate + H2O <=> Precursor Z + Diphosphate (R11372, EC 4.6.1.17). Catalysed by cyclic pyranopterin monophosphate synthase: moaC (MM271_19170).
(3) Precursor Z => Molybdopterin. Precursor Z + 2 Thiocarboxy-[sulfur-carrier protein] <=> Molybdopterin + 2 Sulfur-carrier protein (R09395, EC 2.8.1.12). Catalysed by molybdopterin synthase catalytic subunit: MM271_12995.
(4) Molybdopterin => Adenylated molybdopterin. ATP + Molybdopterin <=> Diphosphate + Adenylated molybdopterin (R09726, EC 2.7.7.75). Catalysed by molybdopterin adenylyltransferase: MM271_19165.
(5) Adenylated molybdopterin => Molybdoenzyme molybdenum cofactor. Adenylated molybdopterin + Molybdate <=> Molybdoenzyme molybdenum cofactor + AMP + H2O (R09735, EC 2.10.1.1). Catalysed by molybdopterin molybdotransferase: MM271_13000, MM271_13005, MM271_13010.

[Tetrahydrofolate biosynthesis, GTP => THF (module M00126, partly present)]
(1) GTP => Formamidopyrimidine nucleoside triphosphate. Reaction R00428 (folE, folE2), as in step 1 of module M00988.
(2) Formamidopyrimidine nucleoside triphosphate => 2,5-Diaminopyrimidine nucleoside triphosphate. Reaction R05046 (folE, folE2), as in step 2 of module M00988.
(3) 2,5-Diaminopyrimidine nucleoside triphosphate => 2,5-Diamino-6-(5'-triphosphoryl-3',4'-trihydroxy-2'-oxopentyl)-amino-4-oxopyrimidine. Reaction R05048 (folE, folE2), as in step 3 of module M00988.
(4) 2,5-Diamino-6-(5'-triphosphoryl-3',4'-trihydroxy-2'-oxopentyl)-amino-4-oxopyrimidine => 7,8-Dihydroneopterin 3'-triphosphate. Reaction R04639 (folE, folE2), as in step 4 of module M00988.
(5) 7,8-Dihydroneopterin 3'-triphosphate => Dihydroneopterin phosphate. Reaction R04638. No gene is listed for this step.
(6) Dihydroneopterin phosphate => 7,8-Dihydroneopterin. Reaction R04621. No gene is listed for this step.
(7) 7,8-Dihydroneopterin => 6-(Hydroxymethyl)-7,8-dihydropterin. 7,8-Dihydroneopterin <=> Glycolaldehyde + 6-(Hydroxymethyl)-7,8-dihydropterin (R03504, EC 4.1.2.25). Catalysed by 7,8-dihydroneopterin aldolase/epimerase/oxygenase: folB (MM271_00435).
(8) 6-(Hydroxymethyl)-7,8-dihydropterin => 6-Hydroxymethyl-7,8-dihydropterin diphosphate. ATP + 6-(Hydroxymethyl)-7,8-dihydropterin <=> AMP + 6-Hydroxymethyl-7,8-dihydropterin diphosphate (R03503, EC 2.7.6.3). Catalysed by 2-amino-4-hydroxy-6-hydroxymethyldihydropteridine diphosphokinase: folK (MM271_00440).
(9) From the product of step 7: 6-(Hydroxymethyl)-7,8-dihydropterin => Dihydropteroate. 6-(Hydroxymethyl)-7,8-dihydropterin + 4-Aminobenzoate <=> Dihydropteroate + H2O (R03066, EC 2.5.1.15). Catalysed by dihydropteroate synthase: folP (MM271_00430).
(10) From the product of step 8: 6-Hydroxymethyl-7,8-dihydropterin diphosphate => Dihydropteroate. 6-Hydroxymethyl-7,8-dihydropterin diphosphate + 4-Aminobenzoate <=> Diphosphate + Dihydropteroate (R03067, EC 2.5.1.15). Catalysed by dihydropteroate synthase: folP.
(11) Dihydropteroate => Dihydrofolate. ATP + Dihydropteroate + L-Glutamate <=> ADP + Orthophosphate + Dihydrofolate (R02237, EC 6.3.2.12, 6.3.2.17). Catalysed by dihydrofolate synthase / folylpolyglutamate synthase: MM271_19360, MM271_20815.
(12) Dihydrofolate <=> Tetrahydrofolate. Tetrahydrofolate + NAD+ <=> Dihydrofolate + NADH + H+ (R00936, EC 1.5.1.3). Catalysed by dihydrofolate reductase: MM271_21220. Alternatively: Tetrahydrofolate + NADP+ <=> Dihydrofolate + NADPH + H+ (R00939, EC 1.5.1.3). Catalysed by dihydrofolate reductase: MM271_21220.

[Further reactions]
* GTP => 2,5-Diamino-6-(5-phospho-D-ribosylamino)pyrimidin-4(3H)-one. GTP + 4 H2O <=> Formate + 2,5-Diamino-6-(5-phospho-D-ribosylamino)pyrimidin-4(3H)-one + 2 Orthophosphate (R00425, EC 3.5.4.25). Catalysed by 3,4-dihydroxy 2-butanone 4-phosphate synthase / GTP cyclohydrolase II: MM271_14425.
* 7,8-Dihydroneopterin 3'-triphosphate => 6-Pyruvoyltetrahydropterin. 7,8-Dihydroneopterin 3'-triphosphate <=> 6-Pyruvoyltetrahydropterin + Triphosphate (R04286, EC 4.2.3.12). Catalysed by 6-pyruvoyltetrahydropterin/6-carboxytetrahydropterin synthase: queD.
* 7,8-Dihydroneopterin => 7,8-Dihydroxanthopterin. 7,8-Dihydroneopterin + Oxygen <=> 7,8-Dihydroxanthopterin + Formate + Glycolaldehyde (R11037, EC 1.13.11.81). Catalysed by 7,8-dihydroneopterin aldolase/epimerase/oxygenase: folB.
* 7,8-Dihydroneopterin <=> 7,8-Dihydromonapterin (R11073, EC 5.1.99.8). Catalysed by 7,8-dihydroneopterin aldolase/epimerase/oxygenase: folB.
* Dihydrofolate <=> Folate. Dihydrofolate + NAD+ <=> Folate + NADH + H+ (R02235, EC 1.5.1.3). Catalysed by dihydrofolate reductase: MM271_21220.
* Folate => Tetrahydrofolate. Tetrahydrofolate + 2 NAD+ <=> Folate + 2 NADH + 2 H+ (R00937, EC 1.5.1.3). Catalysed by dihydrofolate reductase: MM271_21220.
* Tetrahydrofolate <=> THF-L-glutamate. ATP + Tetrahydrofolate + L-Glutamate <=> ADP + Orthophosphate + THF-L-glutamate (R00942, EC 6.3.2.17). Catalysed by dihydrofolate synthase / folylpolyglutamate synthase: MM271_19360, MM271_20815.
* Folate => Tetrahydrofolate. Tetrahydrofolate + 2 NADP+ <=> Folate + 2 NADPH + 2 H+ (R00940, EC 1.5.1.3). Catalysed by dihydrofolate reductase: MM271_21220.
* Dihydrofolate <=> Folate. Dihydrofolate + NADP+ <=> Folate + NADPH + H+ (R02236, EC 1.5.1.3). Catalysed by dihydrofolate reductase: MM271_21220.
* 7,8-Dihydrobiopterin => Tetrahydrobiopterin. Tetrahydrobiopterin + NADP+ <=> 7,8-Dihydrobiopterin + NADPH + H+ (R11765, EC 1.5.1.3). Catalysed by dihydrofolate reductase: MM271_21220.
* Molybdoenzyme molybdenum cofactor => Guanylyl molybdenum cofactor. Molybdoenzyme molybdenum cofactor + GTP <=> Guanylyl molybdenum cofactor + Diphosphate (R11581, EC 2.7.7.77). Catalysed by molybdenum cofactor guanylyltransferase: MM271_19135.
* 4-Amino-4-deoxychorismate => 4-Aminobenzoate. 4-Amino-4-deoxychorismate <=> 4-Aminobenzoate + Pyruvate (R05553, EC 4.1.3.38). Catalysed by 4-amino-4-deoxychorismate lyase: pabC (MM271_00425).
* Chorismate => 4-Amino-4-deoxychorismate. Chorismate + 2 L-Glutamine + H2O <=> 4-Amino-4-deoxychorismate + 2 L-Glutamate + Ammonia (R12939, EC 2.6.1.123). Catalysed by 4-amino-4-deoxychorismate synthase (2-amino-4-deoxychorismate-forming) component II: pabA (MM271_00420); 4-amino-4-deoxychorismate synthase (2-amino-4-deoxychorismate-forming) component I: MM271_00415.
* THF-polyglutamate <=> THF-polyglutamate. ATP + THF-polyglutamate(n) + L-Glutamate <=> ADP + Orthophosphate + THF-polyglutamate(n+1) (R04241, EC 6.3.2.17). Catalysed by dihydrofolate synthase / folylpolyglutamate synthase: MM271_19360, MM271_20815.

[Modules complete in this genome]
* Molybdenum cofactor biosynthesis, GTP => molybdenum cofactor (M00880)
* PreQ1 biosynthesis, GTP => 7-Aminomethyl-7-deazaguanine (M00988)
